RNA biosynthesis > RNA polymerase III-dependent transcription > TFIIIf transcription factor heterodimer
Helianthus annuus, MapMan bin assignment (PLAZA 5.0)

Identifier: 15.4.6
Parent bin: RNA biosynthesis > RNA polymerase III-dependent transcription
Child terms with annotated genes: RNA biosynthesis > RNA polymerase III-dependent transcription > TFIIIf transcription factor heterodimer > small subunit (2); RNA biosynthesis > RNA polymerase III-dependent transcription > TFIIIf transcription factor heterodimer > large subunit (2)

RNA biosynthesis > RNA polymerase III-dependent transcription > TFIIIf transcription factor heterodimer > small subunit (2):
HanXRQChr07g0188711 HanXRQChr09g0262111

RNA biosynthesis > RNA polymerase III-dependent transcription > TFIIIf transcription factor heterodimer > large subunit (2):
HanXRQChr07g0205761, HanXRQChr12g0354101
